Organism: Mus musculus (translated from human by orthology)

Regulation collected from pathway and interaction resources:
1. Ar (Androgen receptor) regulates transcription of [this gene product] [HTRIdb; PMID 20610535]
2. Foxp3 (Forkhead box protein P3) regulates transcription of [this gene product] [HTRIdb; PMID 20554955]
3. Binding partners, no direction known: Cdc73 [HINT, IntAct; PMID 15923622, 16024656, 19136632, 20178742, 26496610, 29774127, 33961781]; Ctnnb1 [HPRD, SPIKE; PMID 16630820, 17145710, 17599057]; Paf1 [HINT, HuRI, IntAct; PMID 16024656, 19410543, 20178742, 26496610, 32541898, 33961781, 34526721, 35709268, 25416956, 32296183]

Target: Leo1
Identifier: Q5XJE5
Protein name: RNA polymerase-associated protein LEO1